Carnitine metabolism in Streptomyces aurantiacus JA 4570

Class: Amine and polyamine metabolism. Proteins placed by automatic annotation (unreviewed entries).

Member: carnitine 3-dehydrogenase (EC 1.1.1.108). Genes: STRAU_6648 (S3ZPJ5)
  carnitine + NAD(+) = 3-dehydrocarnitine + NADH + H(+) [RHEA:19265]
